UDP-alpha-D-xylose biosynthesis in Paraburkholderia largidicola

Class: Nucleotide-sugar biosynthesis. Proteins placed by automatic annotation (unreviewed entries).

Other members. Genes: PPGU16_31630 (A0A7I8BMW0)
